# Phytohormone action > auxin > transport > auxin efflux transporter (PILS)

Organism: Musa acuminata
Source: MapMan bin assignment (PLAZA 5.0)

Genes assigned to this bin (11):
Ma05_g15730 Ma10_g08290 Ma08_g14670 Ma03_g09480 Ma09_g17110 Ma09_g20990 Ma02_g05620 Ma11_g12010 Ma03_g03500 Ma04_g32430 Ma10_g08300

Identifier: 11.2.4.2
Parent bin: Phytohormone action > auxin > transport
